One subsystem of EMBL GEMs Halioglobus pacificus RR3 57, a genome-scale metabolic model of Halioglobus pacificus RR3 57: 8 reactions and 12 genes.
The model file names no subsystems; reactions are grouped by the subsystem or pathway that their identifiers have in BiGG, VMH, KEGG or MetaCyc, so a group may be only a fragment of its pathway.

1. Alanine racemase, EC 5.1.1.1
   L-Alanine <-> D-Alanine  (cytosol)
   Genes: WP_076000644.1

2. L-alanine transaminase, EC 2.6.1.2
   2-Oxoglutarate + L-Alanine <-> L-Glutamate + Pyruvate  (cytosol)
   Genes: WP_075999008.1 or WP_076001603.1

3. Aspartate transaminase, EC 2.6.1.1
   2-Oxoglutarate + L-Aspartate <-> L-Glutamate + Oxaloacetate  (cytosol)
   Genes: WP_075998651.1 or WP_076002264.1

4. L-asparaginase, EC 3.5.1.38
   L-Asparagine + H2O -> L-Aspartate + Ammonium  (periplasm)
   Genes: WP_076001197.1

5. L-asparaginase, EC 3.5.1.38
   L-Asparagine + H2O -> L-Aspartate + Ammonium  (cytosol)
   Genes: WP_075999422.1 or WP_076001197.1

6. Asparagine synthase (glutamine-hydrolysing), EC 6.3.5.4
   L-Aspartate + ATP + L-Glutamine + H2O -> AMP + L-Asparagine + L-Glutamate + H+ + Diphosphate  (cytosol)
   Genes: WP_075998929.1 or WP_075999280.1

7. Asparagine synthetase, EC 6.3.1.1
   L-Aspartate + ATP + Ammonium -> AMP + L-Asparagine + H+ + Diphosphate  (cytosol)
   Genes: WP_076001197.1

8. L-aspartate oxidase, EC 1.4.3.2
   L-Aspartate + H2O + O2 -> Hydrogen peroxide + Ammonium + Oxaloacetate  (cytosol)
   Genes: WP_076000524.1 or WP_076001559.1 or WP_084179082.1

Genes: WP_076000644.1, WP_075999008.1, WP_076001603.1, WP_075999422.1, WP_076001197.1, WP_075998929.1, WP_075999280.1, WP_076000524.1, WP_076001559.1, WP_084179082.1, WP_075998651.1, WP_076002264.1

Subsystem: Alanine and Aspartate Metabolism